L-proline degradation into L-glutamate in Cohnella faecalis

Class: Amino-acid degradation. Proteins placed by automatic annotation (unreviewed entries).

Sub-pathway: L-glutamate from L-proline
Step 1 of 2: proline dehydrogenase (EC 1.5.5.2). Genes: D3H35_23585 (A0A398CN70)
  L-proline + a quinone = (S)-1-pyrroline-5-carboxylate + a quinol + H(+) [RHEA:23784]
